Carbohydrate-active enzymes of one genome, by CAZy family (locus or protein name [GenBank protein]).
Glycoside Hydrolases (GH) in 64 proteins; GlycosylTransferases (GT) in 47 proteins; Polysaccharide Lyases (PL) in 4 proteins; Carbohydrate Esterases (CE) in 4 proteins; Auxiliary Activitys (AA) in 1 proteins; Carbohydrate-Binding Modules (CBM) in 14 proteins

GH1 (6): H9S86_21845 [QNP33176.1]; H9S86_04425 [QNP34589.1]; H9S86_05875 [QNP34851.1]; H9S86_03985 [QNP34506.1]; H9S86_07050 (AscB) [QNP35071.1]; H9S86_03775 (BglA) [QNP34466.1]
GH1+GT4 (1): H9S86_11065 [QNP35816.1]
GH2 (3): H9S86_17155 [QNP32297.1]; H9S86_23765 (LacZ) [QNP33516.1]; H9S86_09875 [QNP35590.1]
GH3 (2): H9S86_13620 (NagZ) [QNP31635.1]; H9S86_07095 (BglX) [QNP35080.1]
GH4 (2): H9S86_13110 [QNP31539.1]; H9S86_05705 [QNP34819.1]
GH8 (1): H9S86_03050 [QNP34328.1]
GH13 (5): H9S86_21395 [QNP33092.1]; H9S86_19960 (TreC) [QNP32817.1]; H9S86_07885 (AmyA) [QNP35227.1]; H9S86_09465 [QNP35514.1]; H9S86_11010 (TreY) [QNP35805.1]
GH15 (1): H9S86_10065 [QNP35625.1]
GH18+CBM5+CBM5 (1): H9S86_15105 [QNP31912.1]
GH19 (1): H9S86_11645 [QNP35920.1]
GH20 (1): H9S86_19940 [QNP32814.1]
GH23 (5): H9S86_15100 (IagB) [QNP31911.1]; H9S86_19110 (SltY) [QNP32671.1]; H9S86_08700 (EmtA) [QNP35377.1]; H9S86_03535 (MltC) [QNP34422.1]; H9S86_05570 (MltF) [QNP34792.1]
GH23+CBM50+CBM50 (1): H9S86_18015 (MltD) [QNP32460.1]
GH24 (1): H9S86_13905 [QNP31691.1]
GH31 (2): H9S86_21735 (YicI) [QNP33158.1]; H9S86_00095 [QNP33768.1]
GH32 (1): H9S86_22655 [QNP33319.1]
GH33 (1): H9S86_11305 [QNP35859.1]
GH36 (1): H9S86_00235 [QNP33791.1]
GH37 (1): H9S86_01030 [QNP33943.1]
GH38 (1): H9S86_16050 (MngB) [QNP32088.1]
GH42 (1): H9S86_08900 [QNP35411.1]
GH43 (1): H9S86_18450 [QNP32545.1]
GH43+CBM91 (2): H9S86_14585 [QNP31812.1]; H9S86_19890 [QNP32804.1]
GH65 (1): H9S86_09500 [QNP35521.1]
GH73 (2): H9S86_13755 (FlgJ) [QNP31661.1]; H9S86_21390 [QNP33091.1]
GH77 (1): H9S86_01465 (MalQ) [QNP34028.1]
GH78 (1): H9S86_17690 [QNP32402.1]
GH88 (1): H9S86_03280 [QNP34372.1]
GH102 (1): H9S86_04110 (MltA) [QNP34529.1]
GH103 (1): H9S86_04475 (MltB) [QNP34598.1]
GH105 (1): H9S86_08265 [QNP35295.1]
GH127 (1): H9S86_21420 [QNP36264.1]
GH154 (1): H9S86_03270 [QNP34370.1]
GH186 (2): H9S86_14085 (MdoG) [QNP31725.1]; H9S86_10345 [QNP35675.1]
GHnc (3): H9S86_24165 [QNP33577.1]; H9S86_24295 [QNP33599.1]; H9S86_13670 (YceG) [QNP31644.1]
GT1 (1): H9S86_04245 [QNP34554.1]
GT2 (13): H9S86_14080 (MdoH) [QNP31724.1]; H9S86_21550 [QNP33122.1]; H9S86_21620 [QNP33136.1]; H9S86_20580 [QNP32937.1]; H9S86_19450 [QNP32728.1]; H9S86_01160 [QNP33968.1]; H9S86_21600 [QNP33132.1]; H9S86_07535 (fragment) [QNP35165.1]; H9S86_07400 (WcaA) [QNP35141.1]; H9S86_09905 [QNP35596.1]; H9S86_07525 [QNP35163.1]; H9S86_03030 (BcsA) [QNP34325.1]; H9S86_07420 (WcaE) [QNP35144.1]
GT2+GT4+GT4 (1): H9S86_24820 [QNP33676.1]
GT4 (6): H9S86_21590 [QNP33130.1]; H9S86_20570 [QNP32935.1]; H9S86_21585 [QNP33129.1]; H9S86_20575 [QNP32936.1]; H9S86_07475 (WcaL) [QNP35155.1]; H9S86_07445 (WcaI) [QNP35149.1]
GT5 (1): H9S86_01425 (GlgA) [QNP34020.1]
GT9 (3): H9S86_21575 (RfaC) [QNP33127.1]; H9S86_21570 (RfaF) [QNP33126.1]; H9S86_21580 (RfaQ) [QNP33128.1]
GT19 (1): H9S86_18135 (LpxB) [QNP32484.1]
GT20 (1): H9S86_08145 (OtsA) [QNP35272.1]
GT26 (1): H9S86_00720 (RffM) [QNP33885.1]
GT28 (1): H9S86_18550 (MurG) [QNP32565.1]
GT30 (1): H9S86_21615 (WaaA) [QNP33135.1]
GT35 (2): H9S86_01430 (GlgP) [QNP34021.1]; H9S86_01460 (MalP) [QNP34027.1]
GT51 (4): H9S86_18290 (MrcB) [QNP32515.1]; H9S86_01560 (MrcA) [QNP34046.1]; H9S86_02400 (MtgA) [QNP34208.1]; H9S86_05720 (PbpC) [QNP36143.1]
GT56 (1): H9S86_00710 [QNP33883.1]
GT107+GT107 (1): H9S86_19480 [QNP32734.1]
GT119 (2): H9S86_18555 (FtsW) [QNP32566.1]; H9S86_16395 (MrdB) [QNP32147.1]
GT120 (1): H9S86_00715 (WzyE) [QNP33884.1]
GT122 (1): H9S86_07530 [QNP35164.1]
GTnc (3): H9S86_19455 [QNP32729.1]; H9S86_19445 [QNP32727.1]; H9S86_07410 (WcaC) [QNP35142.1]
PL5 (1): H9S86_10990 [QNP35801.1]
PL9 (1): H9S86_22155 [QNP33232.1]
PL22 (2): H9S86_03930 [QNP34495.1]; H9S86_03910 [QNP34491.1]
CE4+GH153 (1): H9S86_12055 (PgaB) [QNP35994.1]
CE8 (1): H9S86_15875 [QNP32060.1]
CE9 (1): H9S86_16255 (NagA) [QNP32125.1]
CE11 (1): H9S86_18520 (LpxC) [QNP32559.1]
AA10+CBM73 (1): H9S86_19935 (GbpA) [QNP32813.1]
CBM34+GH13 (1): H9S86_17455 (MalZ) [QNP32356.1]
CBM48+GH13 (4): H9S86_01410 (GlgB) [QNP34017.1]; H9S86_01415 (GlgX) [QNP34018.1]; H9S86_11015 (GlgX) [QNP35806.1]; H9S86_11005 (TreZ) [QNP35804.1]
CBM50 (4): H9S86_04375 (NlpD) [QNP34580.1]; H9S86_08355 (MepM) [QNP35312.1]; H9S86_03290 (LysM) [QNP34374.1]; H9S86_03845 [QNP34479.1]

Name of this entry: Leclercia adecarboxylata 16400.